One subsystem of Path2Models BMID000000141088, a genome-scale metabolic model of Caenorhabditis briggsae: 7 reactions and 3 genes.
The model assigns no subsystems; reactions are grouped by the KEGG pathway of their KEGG reaction, so a group may be only a fragment of its pathway. Arrows are two-way because the pipeline did not curate directions.

reaction | equation | compartment | EC | gene rule | PMID
Testosterone:NAD+ 17-oxidoreductase | H(+) + NADH(2-) + androstenedione ⇌ testosterone + NAD(+) | intracellular | 1.1.1.239, 1.1.1.51, 1.1.1.62, 1.1.1.63 | CBG18334 | -
Estradiol-17beta:NAD+ 17-oxidoreductase | H(+) + NADH(2-) + estrone ⇌ 17beta-estradiol + NAD(+) | intracellular | 1.1.1.51, 1.1.1.62 | CBG18334 | -
Estradiol-17beta:NADP+ 17-oxidoreductase | H(+) + estrone + NADPH ⇌ 17beta-estradiol + NADP(+) | intracellular | 1.1.1.51, 1.1.1.62 | CBG18334 | -
Testosterone:NADP+ 17-oxidoreductase | H(+) + androstenedione + NADPH ⇌ testosterone + NADP(+) | intracellular | 1.1.1.239, 1.1.1.51, 1.1.1.62, 1.1.1.63, 1.1.1.64 | CBG18334 | -
R02356 | H2O + 16alpha-hydroxyestrone + NADP(+) ⇌ H(+) + estrone + dioxygen + NADPH | intracellular | 1.14.14.1 | CBG01027 or CBG01302 | -
Estriol:NADP+ 17-oxidoreductase | H(+) + 16alpha-hydroxyestrone + NADPH ⇌ estriol + NADP(+) | intracellular | 1.1.1.62 | CBG18334 | -
Estriol:NAD+ 17-oxidoreductase | H(+) + NADH(2-) + 16alpha-hydroxyestrone ⇌ estriol + NAD(+) | intracellular | 1.1.1.62 | CBG18334 | -

Genes: CBG18334, CBG01027, CBG01302

Subsystem: Steroid hormone biosynthesis